Organism: Brassica rapa
Source: PlantRegMap
Method: promoter motif matches that lie in conserved elements or pass the FunTFBS conservation filter

Targets with a functional binding site (FunTFBS) (32):
LOC103849498 LOC103851919 LOC103861521 LOC103832901 LOC103866845 LOC103875393 LOC103859062 LOC103828854 LOC103856676 LOC103831292 LOC103834410 LOC103850763 LOC103846144 LOC103865653 LOC103845846 LOC103875033 LOC103833092 LOC103865552 LOC103852119 LOC103862963 LOC103832563 LOC103852615 LOC103846457 LOC103831033 LOC103860275
LOC103837455 LOC103835365 LOC103866454 LOC103827944 LOC103850029 LOC103870737 LOC103861816

Targets with a motif in a conserved element (106):
LOC103831079, LOC103832949, LOC103840626, LOC103873389, LOC103873304, LOC103836097, LOC103850878, LOC103875233, LOC103851298, LOC103827763, LOC103856430, LOC103833529, LOC103841968, LOC103846764, LOC103871119, LOC103856498, LOC103852367, LOC103847901, LOC103857896, LOC103838501, LOC103855791, LOC103846996, LOC103839395, LOC103870306, LOC103872016,
LOC103855337, LOC103868242, LOC103833914, LOC103835192, LOC103843020, LOC103830987, TRNAF-GAA, LOC103862430, TRNAR-CCU, LOC103873924, LOC103875390, LOC103874453, LOC103856274, LOC103857923, LOC103849546, LOC103834927, LOC103853938, LOC103844788, LOC103855136, LOC103867383, LOC103846039, LOC103843923, LOC103835839, LOC103848475, LOC103861386,
LOC103850091, LOC103836574, LOC103864671, TRNAV-AAC, LOC103873578, LOC103847982, LOC103866583, LOC103872605, LOC103843087, LOC103849193, LOC103836998, LOC103867029, LOC103845038, LOC103858384, LOC103847914, LOC103853641, LOC103845855, LOC103844256, LOC103874266, LOC103828105, LOC103849251, LOC103832883, LOC103846569, LOC103856042, LOC103862168,
LOC103837537, LOC103836999, LOC103828476, LOC103837476, LOC103847111, LOC103851515, LOC103833187, LOC103834944, LOC103837835, LOC103837673, LOC103835746, LOC103855481, LOC103872850, LOC103852748, LOC103848193, LOC103853640, LOC103856125, LOC103855135, LOC103868121, LOC103841788, LOC103865832, LOC103872081, LOC103845127, LOC103851608, LOC103855737,
LOC103867181, LOC103845126, LOC103828109, LOC103855894, LOC103861435, LOC103834360

Regulon: LOC103860688 targets
Product: GATA transcription factor 6
